A KEGG organism pathway
Organism: Clostridium neonatale (Prokaryotes > Bacteria > Clostridia > Clostridium)
Projected from a reference pathway through KEGG orthologs, so not all of it need apply to this organism.

Interactions and regulation (reference wiring, genes placed by orthology):
argD is linked to CNEO_1095 [agrC] via AIP-1/AIP-2/AIP-3.
CNEO_4636 [luxS] is linked to R-THMF (relation type not given).
argB/CNEO_1093 [agrB] is linked to CNEO_1095 [agrC] via GBAP.

Genes:
CNEO_2605: Putative phospho-2-dehydro-3-deoxyheptonate aldolase (DAHP synthase) [K01626; EC 2.5.1.54]
CNEO_2361: Putative anthranilate synthase TrpE [K01657; EC 4.1.3.27]
trpG (CNEO_2363): Anthranilate synthase component 2 [K01658; EC 4.1.3.27]
livG (CNEO_1162): branched-chain amino acid transport system ATP-binding protein [K01995]
livG (CNEO_2247): branched-chain amino acid transport system ATP-binding protein [K01995]
livG (CNEO_4607): branched-chain amino acid transport system ATP-binding protein [K01995]
livF (CNEO_1163): branched-chain amino acid transport system ATP-binding protein [K01996]
livF (CNEO_2246): branched-chain amino acid transport system ATP-binding protein [K01996]
livF (CNEO_4608): branched-chain amino acid transport system ATP-binding protein [K01996]
livH (CNEO_1160): branched-chain amino acid transport system permease protein [K01997]
livH (CNEO_2249): branched-chain amino acid transport system permease protein [K01997]
livH (CNEO_4605): branched-chain amino acid transport system permease protein [K01997]
livM (CNEO_1161): branched-chain amino acid transport system permease protein [K01998]
livM (CNEO_2248): branched-chain amino acid transport system permease protein [K01998]
livM (CNEO_4606): branched-chain amino acid transport system permease protein [K01998]
appD (CNEO_2507): peptide/nickel transport system ATP-binding protein [K02031]
appD (CNEO_2633): peptide/nickel transport system ATP-binding protein [K02031]
appA (CNEO_2510): peptide/nickel transport system substrate-binding protein [K02035]
potA (CNEO_1147): putative spermidine/putrescine transport system ATP-binding protein [K02052]
potC (CNEO_1146): putative spermidine/putrescine transport system permease protein [K02053]
potB (CNEO_1145): putative spermidine/putrescine transport system permease protein [K02054]
potD (CNEO_1148): putative spermidine/putrescine transport system substrate-binding protein [K02055]
secA (CNEO_0592): Protein translocase subunit [K03070; EC 7.4.2.8]
secE (CNEO_0198): preprotein translocase subunit SecE [K03073]
CNEO_1031: preprotein translocase subunit SecG [K03075]
secY (CNEO_0237): preprotein translocase subunit SecY [K03076]
ffh (CNEO_3348): Signal recognition particle (SRP) protein [K03106; EC 3.6.5.4]
ftsY (CNEO_3350): fused signal recognition particle receptor [K03110]
yajC (CNEO_1903): preprotein translocase subunit YajC [K03210]
oxaA (CNEO_4756): YidC/Oxa1 family membrane protein insertase [K03217]
CNEO_2470: host factor-I protein [K03666]
CNEO_4636: Putative S-ribosylhomocysteine lyase LuxS [K07173; EC 4.4.1.21]
kdpE (CNEO_0987): two-component system, OmpR family, KDP operon response regulator KdpE [K07667]
spo0A (CNEO_2126): two-component system, response regulator, stage 0 sporulation protein A [K07699]
CNEO_1095: Putative two-component sensor histidine kinase [K07706; EC 2.7.13.3]
argD (CNEO_1614): AgrD protein [K07800]
CNEO_1093: accessory gene regulator B [K07813]
argB (CNEO_1613): accessory gene regulator B [K07813]
oppF (CNEO_1209): oligopeptide transport system ATP-binding protein [K10823]
oppF (CNEO_4287): oligopeptide transport system ATP-binding protein [K10823]
oppF (CNEO_4543): oligopeptide transport system ATP-binding protein [K10823]
CNEO_3074: Putative regulator [K10914]
ribD (CNEO_3295): Bifunctional Diaminohydroxyphosphoribosylaminopyrimidine deaminase / 5-amino-6-(5-phosphoribosylamino)uracil reductase riboflavin biosynthesis protein [K11752; EC 3.5.4.26, 1.1.1.193]
CNEO_0075: two-component system, OmpR family, response regulator CiaR [K14983]
oppB (CNEO_4290): oligopeptide transport system permease protein [K15581]
oppB (CNEO_4546): oligopeptide transport system permease protein [K15581]
oppC (CNEO_1207): oligopeptide transport system permease protein [K15582]
oppC (CNEO_4289): oligopeptide transport system permease protein [K15582]
oppC (CNEO_4545): oligopeptide transport system permease protein [K15582]
oppD (CNEO_1208): oligopeptide transport system ATP-binding protein [K15583]
oppD (CNEO_4288): oligopeptide transport system ATP-binding protein [K15583]
oppD (CNEO_4544): oligopeptide transport system ATP-binding protein [K15583]

This pathway is Quorum sensing - Clostridium neonatale.
KEGG pathway cnn02024
Class: Cellular Processes > Cellular community - prokaryotes
